L-valine biosynthesis in Lachancea nothofagi CBS 11611

Class: Amino-acid biosynthesis. Proteins placed by automatic annotation (unreviewed entries).

Sub-pathway: L-valine from pyruvate
Step 1 of 4: acetolactate synthase (EC 2.2.1.6). Genes: LANO_0D07426G (A0A1G4JIH3)
  2 pyruvate + H(+) = (2S)-2-acetolactate + CO2 [RHEA:25249]
Step 2 of 4: ketol-acid reductoisomerase (NADP(+)) (EC 1.1.1.86); ketol-acid reductoisomerase [NAD(P)(+)] (EC 1.1.1.383). Genes: LANO_0C02828G (A0A1G4J5R7)
  (2R)-2,3-dihydroxy-3-methylbutanoate + NADP(+) = (2S)-2-acetolactate + NADPH + H(+) [RHEA:22068]
  (2R,3R)-2,3-dihydroxy-3-methylpentanoate + NADP(+) = (S)-2-ethyl-2-hydroxy-3-oxobutanoate + NADPH + H(+) [RHEA:13493]
Step 3 of 4: dihydroxy-acid dehydratase (EC 4.2.1.9). Genes: LANO_0E15984G (A0A1G4K1K6)
  (2R)-2,3-dihydroxy-3-methylbutanoate = 3-methyl-2-oxobutanoate + H2O [RHEA:24809]
  (2R,3R)-2,3-dihydroxy-3-methylpentanoate = (S)-3-methyl-2-oxopentanoate + H2O [RHEA:27694]

Not placed at a step:
Other members. Genes: LANO_0G14510G (A0A1G4KKC9)
